Organism: Aedes albopictus. Proteins placed by automatic annotation (unreviewed entries).

Sub-pathway: (S)-lactate from pyruvate
Step 1 of 1: L-lactate dehydrogenase (EC 1.1.1.27). Genes: E7D0U7, A0A023EN35, A0A023ENR9
  (S)-lactate + NAD(+) = pyruvate + NADH + H(+) [RHEA:23444]

Pathway: pyruvate fermentation to lactate (fermentation) in Aedes albopictus.
